Poly-(R)-3-hydroxybutanoate biosynthesis in Nitrincola tibetensis

Class: Biopolymer metabolism. Proteins placed by automatic annotation (unreviewed entries).

Other members. Genes: DN062_15060 (A0A364NIY2), DN062_15055 (A0A364NJF7)
